Organism: Zea mays

Inferred computationally, by protein orthology, from the curated rice pathway; names of forms and residue numbers follow that pathway's proteins.

Steps in order:

Step 1: glutamate-1-semialdehyde 2,1-aminomutase
Reaction: glutamate-1-semialdehyde -> 5-amino-levulinate
Compartment: plastid stroma
Catalysed by: LOC100193482, glutamate-1-semialdehyde 2,1-aminomutase activity (EC 5.4.3.8)
Where:
  glutamate-1-semialdehyde = (S)-4-amino-5-oxopentanoic acid
  5-amino-levulinate = 5-ammoniolevulinate
Next: step 2

Step 2: porphobilinogen synthase
Reaction: 2 5-amino-levulinate -> PBG + 2 H2O
Compartment: plastid stroma
Catalysed by: LOC100284052, porphobilinogen synthase activity (EC 4.2.1.24)
Where:
  PBG = porphobilinogen(1-)
Next: step 3

Step 3: hydroxymethylbilane synthase
Reaction: 4 PBG + H2O -> 4 NH3 + HMBL
Compartment: plastid stroma
Catalysed by: Homologues of hydroxymethylbilane synthase (LOC_OS02G07230.1), hydroxymethylbilane synthase activity (EC 2.5.1.61)
Where:
  HMBL = preuroporphyrinogen(8-)
  Homologues of hydroxymethylbilane synthase (LOC_OS02G07230.1) = any of LOC100284619, LOC100191140
Next: step 4

Step 4: uroporphyrinogen-III synthase
Reaction: HMBL -> H2O + uroporphyrinogen-III
Compartment: plastid stroma
Catalysed by: LOC100192907, uroporphyrinogen-III synthase activity (EC 4.2.1.75)

Members (5): LOC100191140, LOC100192907, LOC100193482, LOC100284052, LOC100284619

Pathway: Tetrapyrrole biosynthesis I
Plant Reactome R-ZMA-4827054; GO: tetrapyrrole biosynthetic process (GO:0033014)

Parent pathway: Cofactor biosyntheses